Protein homeostasis > ubiquitin-proteasome system > ubiquitin-fold protein conjugation > Cullin-based ubiquitylation complexes > CUL3-BTB E3 ubiquitin ligase complexes > scaffold component CUL3
Lotus japonicus, MapMan bin assignment (PLAZA 5.0)

Identifier: 19.2.2.8.2.1
Parent bin: Protein homeostasis > ubiquitin-proteasome system > ubiquitin-fold protein conjugation > Cullin-based ubiquitylation complexes > CUL3-BTB E3 ubiquitin ligase complexes

Genes assigned to this bin (2):
- Lj2g0005561
- Lj2g0020555
